RNA biosynthesis > RNA polymerase II-dependent transcription > transcription initiation > TFIIh basal transcription factor complex > core module > component SSL2/XPB
Ceratophyllum demersum, MapMan bin assignment (PLAZA 5.0)

Identifier: 15.3.3.5.1.3
Parent bin: RNA biosynthesis > RNA polymerase II-dependent transcription > transcription initiation > TFIIh basal transcription factor complex > core module

Genes assigned to this bin (1):
- CDE12G0607
